Pathway: Fatty acid biosynthesis - Desulforhopalus glucosivorans 52FAK
KEGG pathway dgl00061
Organism: Desulforhopalus glucosivorans 52FAK
Genes are placed on KEGG's reference pathway by orthology. The organism may not use every step.
Only part of this genome's gene assignments is listed here.
Class: Metabolism > Lipid metabolism

Reactions
* Acetyl-[acyl-carrier protein] + Malonyl-[acyl-carrier protein] => Acetoacetyl-[acp]. Acetyl-[acyl-carrier protein] + Malonyl-[acyl-carrier protein] <=> Acetoacetyl-[acp] + CO2 + Acyl-carrier protein (R04355, EC 2.3.1.179). Catalysed by 3-oxoacyl-[acyl-carrier-protein] synthase II: fabF (LA52FAK_06010), fabF-2 (LA52FAK_06120), fabF (LA52FAK_15810).
* Butyryl-[acp] + Malonyl-[acyl-carrier protein] => 3-Oxohexanoyl-[acp]. Butyryl-[acp] + Malonyl-[acyl-carrier protein] <=> 3-Oxohexanoyl-[acp] + CO2 + Acyl-carrier protein (R04952, EC 2.3.1.179). Catalysed by 3-oxoacyl-[acyl-carrier-protein] synthase II: fabF, fabF-2.
* Hexanoyl-[acp] + Malonyl-[acyl-carrier protein] => 3-Oxooctanoyl-[acp]. Hexanoyl-[acp] + Malonyl-[acyl-carrier protein] <=> 3-Oxooctanoyl-[acp] + CO2 + Acyl-carrier protein (R04957, EC 2.3.1.179). Catalysed by 3-oxoacyl-[acyl-carrier-protein] synthase II: fabF, fabF-2.
* Octanoyl-[acp] + Malonyl-[acyl-carrier protein] => 3-Oxodecanoyl-[acp]. Octanoyl-[acp] + Malonyl-[acyl-carrier protein] <=> 3-Oxodecanoyl-[acp] + CO2 + Acyl-carrier protein (R04960, EC 2.3.1.179). Catalysed by 3-oxoacyl-[acyl-carrier-protein] synthase II: fabF, fabF-2.
* Decanoyl-[acp] + Malonyl-[acyl-carrier protein] => 3-Oxododecanoyl-[acp]. Decanoyl-[acp] + Malonyl-[acyl-carrier protein] <=> 3-Oxododecanoyl-[acp] + CO2 + Acyl-carrier protein (R04963, EC 2.3.1.179). Catalysed by 3-oxoacyl-[acyl-carrier-protein] synthase II: fabF, fabF-2.
* Dodecanoyl-[acyl-carrier protein] + Malonyl-[acyl-carrier protein] => 3-Oxotetradecanoyl-[acp]. Dodecanoyl-[acyl-carrier protein] + Malonyl-[acyl-carrier protein] <=> 3-Oxotetradecanoyl-[acp] + CO2 + Acyl-carrier protein (R04726, EC 2.3.1.179). Catalysed by 3-oxoacyl-[acyl-carrier-protein] synthase II: fabF, fabF-2.
* Tetradecanoyl-[acp] + Malonyl-[acyl-carrier protein] => 3-Oxohexadecanoyl-[acp]. Tetradecanoyl-[acp] + Malonyl-[acyl-carrier protein] <=> 3-Oxohexadecanoyl-[acp] + CO2 + Acyl-carrier protein (R04968, EC 2.3.1.179). Catalysed by 3-oxoacyl-[acyl-carrier-protein] synthase II: fabF, fabF-2.
* Acyl-[acyl-carrier protein] + Malonyl-[acyl-carrier protein] => 3-Oxoacyl-[acyl-carrier protein]. Acyl-[acyl-carrier protein] + Malonyl-[acyl-carrier protein] <=> 3-Oxoacyl-[acyl-carrier protein] + CO2 + Acyl-carrier protein (R02768, EC 2.3.1.179). Catalysed by 3-oxoacyl-[acyl-carrier-protein] synthase II: fabF, fabF-2.
* Hexadecanoyl-[acp] + Malonyl-[acyl-carrier protein] => 3-Oxostearoyl-[acp]. Hexadecanoyl-[acp] + Malonyl-[acyl-carrier protein] <=> 3-Oxostearoyl-[acp] + Acyl-carrier protein + CO2 (R07762, EC 2.3.1.179). Catalysed by 3-oxoacyl-[acyl-carrier-protein] synthase II: fabF, fabF-2.
